Prephenate biosynthesis in Ureibacillus manganicus DSM 26584

Class: Metabolic intermediate biosynthesis. Proteins placed by automatic annotation (unreviewed entries).

Sub-pathway: prephenate from chorismate
Step 1 of 1: chorismate mutase (EC 5.4.99.5). Genes: CD29_05460 (A0A0A3I421)
  chorismate = prephenate [RHEA:13897]
